EMBL GEMs Pseudoxanthomonas spadix BD a59: Oxidative Phosphorylation
Organism: Pseudoxanthomonas spadix BD a59
17 reactions and 33 genes.
The model file names no subsystems; reactions are grouped by the subsystem or pathway that their identifiers have in BiGG, VMH, KEGG or MetaCyc, so a group may be only a fragment of its pathway.

reaction | equation | compartment | EC | gene rule | PMID
CYTBD: Cytochrome oxidase bd (ubiquinol-8: 2 protons) | 2 H+ [cytosol] + 0.5 O2 [cytosol] + Ubiquinol-8 [cytosol] => H2O [cytosol] + Ubiquinone-8 [cytosol] + 2 H+ [extracellular space] | several | - | WP_014161679.1 and WP_014161680.1 | -
CYTBDpp: Cytochrome oxidase bd (ubiquinol-8: 2 protons) (periplasm) | 2 H+ [cytosol] + 0.5 O2 [cytosol] + Ubiquinol-8 [cytosol] => H2O [cytosol] + Ubiquinone-8 [cytosol] + 2 H+ [periplasm] | several | - | (WP_014160170.1 and WP_014160171.1) or (WP_014161679.1 and WP_014161680.1) | -
CYTBO3_4pp: Cytochrome oxidase bo3 (ubiquinol-8: 4 protons) (periplasm) | 4 H+ [cytosol] + 0.5 O2 [cytosol] + Ubiquinol-8 [cytosol] => H2O [cytosol] + Ubiquinone-8 [cytosol] + 4 H+ [periplasm] | several | - | WP_014160977.1 and WP_014160978.1 and WP_014160979.1 and WP_052299786.1 | -
GLCDpp: Glucose dehydrogenase (ubiquinone-8 as acceptor) (periplasm) | Ubiquinone-8 [cytosol] + D-Glucose [periplasm] + H2O [periplasm] => Ubiquinol-8 [cytosol] + D-Gluconate [periplasm] + H+ [periplasm] | several | - | WP_014161698.1 | -
LDH_D2: D-lactate dehydrogenase | D-Lactate + Ubiquinone-8 => Pyruvate + Ubiquinol-8 | cytosol | - | WP_014161978.1 | -
L_LACD2: L-Lactate dehydrogenase (ubiquinone) | L-Lactate + Ubiquinone-8 => Pyruvate + Ubiquinol-8 | cytosol | 1.1.2.3 | WP_014159154.1 | -
NADPHQR2: NADPH Quinone Reductase (Ubiquinone-8) | H+ + Nicotinamide adenine dinucleotide phosphate - reduced + Ubiquinone-8 => Nicotinamide adenine dinucleotide phosphate + Ubiquinol-8 | cytosol | - | WP_014159070.1 | -
NADTRHD: NAD transhydrogenase | Nicotinamide adenine dinucleotide + Nicotinamide adenine dinucleotide phosphate - reduced => Nicotinamide adenine dinucleotide - reduced + Nicotinamide adenine dinucleotide phosphate | cytosol | 1.6.1.3 | WP_014161419.1 and WP_014161420.1 and WP_014161424.1 | -
QRr | H+ + Nicotinamide adenine dinucleotide phosphate - reduced + Ubiquinone => Nicotinamide adenine dinucleotide phosphate + Ubiquinol | cytosol | - | WP_014159733.1 | -
TMAOR2e: Trimethylamine N-oxide reductase (demethylmenaquinol 8) | 2-Demethylmenaquinol 8 [cytosol] + H+ [extracellular space] + Trimethylamine N-oxide [extracellular space] => 2-Demethylmenaquinone 8 [cytosol] + H2O [extracellular space] + Trimethylamine [extracellular space] | several | - | - | -
TRDR: Thioredoxin reductase (NADPH) | H+ + Nicotinamide adenine dinucleotide phosphate - reduced + Oxidized thioredoxin => Nicotinamide adenine dinucleotide phosphate + Reduced thioredoxin | cytosol | 1.8.1.9 | WP_014160708.1 or WP_014161081.1 or WP_014161434.1 or WP_014161447.1 or (WP_014160708.1 and WP_014161081.1) or (WP_014160708.1 and WP_014162044.1) | -
CYO1b | 0.5 O2 + 2 Ferrocytochrome c C42H53FeN8O6S2 => H2O + 2 Ferricytochrome c | cytosol | - | (WP_014160473.1 and WP_014160474.1 and WP_014160475.1 and WP_014160476.1) or (WP_014161882.1 and WP_014161883.1 and WP_014161885.1 and WP_043290740.1) | -
CYO1_KT: CYO1 KT | 2 H+ [cytosol] + Ubiquinol-8 [cytosol] + 2 Ferricytochrome c [cytosol] => Ubiquinone-8 [cytosol] + 2 H+ [periplasm] + 2 Ferrocytochrome c C42H53FeN8O6S2 [cytosol] | several | - | WP_014161296.1 and WP_043290581.1 and WP_043290583.1 | -
CYTBD2pp: Cytochrome oxidase bd (menaquinol-8: 2 protons) (periplasm) | 2 H+ [cytosol] + Menaquinol 8 [cytosol] + 0.5 O2 [cytosol] => H2O [cytosol] + Menaquinone 8 [cytosol] + 2 H+ [periplasm] | several | - | WP_014161679.1 and WP_014161680.1 | -
L_LACD3: L-Lactate dehydrogenase (menaquinone) | L-Lactate + Menaquinone 8 => Menaquinol 8 + Pyruvate | cytosol | 1.1.2.3 | WP_014159154.1 | -
NADH10: NADH dehydrogenase (menaquinone-8 & 0 protons) | H+ + Menaquinone 8 + Nicotinamide adenine dinucleotide - reduced => Menaquinol 8 + Nicotinamide adenine dinucleotide | cytosol | - | WP_014160629.1 | -
NADPHQR3: NADPH Quinone Reductase (Menaquinone-8) | H+ + Menaquinone 8 + Nicotinamide adenine dinucleotide phosphate - reduced => Menaquinol 8 + Nicotinamide adenine dinucleotide phosphate | cytosol | - | WP_014160629.1 | -